Glycerolipid metabolism - Pseudodesulfovibrio indicus
KEGG pathway dej00561
Organism: Pseudodesulfovibrio indicus (Prokaryotes > Bacteria > Thermodesulfobacteriota > Pseudodesulfovibrio)
Derived from the reference map by orthology, which does not show that the pathway is active here.
Only part of this genome's gene assignments is listed here.
Class: Metabolism > Lipid metabolism

## Reactions
D-Glycerate => 2-Phospho-D-glycerate. D-Glycerate + ATP <=> 2-Phospho-D-glycerate + ADP (R08572, EC 2.7.1.165). Catalysed by glycerate 2-kinase: AWY79_16930.
